Organism: Lactuca sativa
Source: MapMan bin assignment (PLAZA 5.0)

Genes assigned to this bin (1):
- Lsat_1_v5_gn_6_29461

MapMan bin: Vesicle trafficking > post-Golgi trafficking > vesicle tethering > RAB-GTPase membrane association > RAB-GTPase geranylgeranyltransferase (RGT) complex > subunit beta
Identifier: 22.3.4.4.1.2
Parent bin: Vesicle trafficking > post-Golgi trafficking > vesicle tethering > RAB-GTPase membrane association > RAB-GTPase geranylgeranyltransferase (RGT) complex
